CTP biosynthesis via de novo pathway in Spiribacter aquaticus

Class: Pyrimidine metabolism. Proteins placed by automatic annotation (unreviewed entries).

Sub-pathway: UDP from UMP (UMPK route)
Step 1 of 1: UMP kinase (EC 2.7.4.22). Genes: pyrH (FPL11_09005, A0A557RF51)
  UMP + ATP = UDP + ADP [RHEA:24400]

Sub-pathway: CTP from UDP
Step 2 of 2: CTP synthase (glutamine hydrolyzing) (EC 6.3.4.2). Genes: pyrG (FPL11_08925, A0A557RF39)
  UTP + L-glutamine + ATP + H2O = CTP + L-glutamate + ADP + phosphate + 2 H(+) [RHEA:26426]
  UTP + NH4(+) + ATP = CTP + ADP + phosphate + 2 H(+) [RHEA:16597]
  L-glutamine + H2O = L-glutamate + NH4(+) [RHEA:15889]
